# Nucleotide metabolism > pyrimidines > catabolism > beta-ureidopropionase (PYD3)

Organism: Elaeis guineensis
Source: MapMan bin assignment (PLAZA 5.0)

Genes assigned to this bin (1):
- p5.00_sc00002_p0251

Identifier: 6.2.4.5
Parent bin: Nucleotide metabolism > pyrimidines > catabolism
